MapMan bin: Cellular respiration > oxidative phosphorylation > cytochrome c reductase complex > cytochrome b component
Species: Cyanidioschyzon merolae
Database: MapMan bin assignment (Mercator4 X4, Ensembl Plants 39)
Identifier: 2.4.3.1
Parent bin: Cellular respiration > oxidative phosphorylation > cytochrome c reductase complex

Genes assigned to this bin (1):
- cytb
